Organism: Triticum aestivum
Source: MapMan bin assignment (PLAZA 5.0)

Genes assigned to this bin (3):
- LOC123044724 (protein TPX2)
- LOC123188533 (protein TPX2)
- LOC123052583 (protein TPX2)

MapMan bin: Cell cycle organisation > mitosis and meiosis > chromosome segregation > prospindle assembly factor (TPX2)
Identifier: 13.3.2.1
Parent bin: Cell cycle organisation > mitosis and meiosis > chromosome segregation
